Organism: Oropetium thomaeum
Source: MapMan bin assignment (PLAZA 5.0)

Genes assigned to this bin (2):
- Ot_Chr1_g02898
- Ot_Chr7_gn38043

MapMan bin: Protein biosynthesis > translation initiation > Pre-Initiation Complex (PIC) module > eIF2 Met-tRNA binding factor activity > eIF2 Met-tRNA binding factor complex > component eIF2-gamma
Identifier: 17.4.1.2.1.3
Parent bin: Protein biosynthesis > translation initiation > Pre-Initiation Complex (PIC) module > eIF2 Met-tRNA binding factor activity > eIF2 Met-tRNA binding factor complex
